C-type lectin receptor signaling pathway - Chlamydotis macqueenii (Macqueen's bustard)
KEGG pathway cmac04625
Organism: Chlamydotis macqueenii (Macqueen's bustard) (Eukaryotes > Animals > Birds > other Neoaves)
Projected from a reference pathway through KEGG orthologs, so not all of it need apply to this organism.
Class: Organismal Systems > Immune system

Interactions and regulation (reference wiring, genes placed by orthology)
- Key: -> activation, -| inhibition, => induced expression, =| repressed expression, --- binding, -+- dissociation, ..> indirect effect, -/- lost interaction, ... state change.
- LSP1 -> HRAS group (HRAS, KRAS, NRAS, MRAS, RRAS2) (phosphorylation, indirect effect)
- HRAS group -> RAF1
- Calcium cation -> CALM1 group (CALM1, CALML4, CALM2, 104477738 [CALM])
- CALM1 group -> PPP3CC group (PPP3CC, PPP3CA, PPP3CB, PPP3R1)
- PPP3CC group -> NFATC1/NFATC2/NFATC3 (dephosphorylation)
- 104480664 [NLRP3] -> 104484947 [CASP1]
- NFATC1/NFATC2/NFATC3 => IL10; PTGS2
- CBLB -| SYK (ubiquitination)
- SYK -> PLCG2
- SYK --- PTPN11/104482511 [PTPN11]
- SYK -> MAP3K14 (phosphorylation, indirect effect)
- PLCG2 -> D-myo-Inositol 1,4,5-trisphosphate; Diacylglycerol
- D-myo-Inositol 1,4,5-trisphosphate -> ITPR1/ITPR2/ITPR3
- MAP3K14 -> CHUK (phosphorylation)
- SYK -> CARD9
- CARD9 --- BCL10
- BCL10 --- MALT1/104485229 [MALT1]
- PRKCD -> MAPK1
- PRKCD -> CARD9 (phosphorylation)
- MAPK1 -> Hydrogen peroxide/Hydroxyl radical (indirect effect)
- Hydrogen peroxide/Hydroxyl radical -> 104480664 [NLRP3]
- the complex of CARD9 + BCL10 + MALT1/104485229 [MALT1] -> CHUK/IKBKB; MAPK13 group (MAPK13, MAPK14, MAPK11, MAPK12); MAPK9/MAPK10/MAPK8; MAPK1
- MAPK1 -> JUN (phosphorylation)
- MAPK9/MAPK10/MAPK8 -> JUN (phosphorylation)
- MAPK13 group -> JUN (phosphorylation)
- CHUK/IKBKB phosphorylates NFKBIA
- NFKBIA -+- NFKB1
- the complex of CARD9 + BCL10 + MALT1/104485229 [MALT1] -> CASP8/104485083 [CASP8]; CHUK/IKBKB; MAPK13 group; MAPK9/MAPK10/MAPK8; MAPK1
- CHUK/IKBKB phosphorylates NFKBIA
- NFKBIA -+- NFKB1
- JUN => IL12B
- NFKB1 => 104482028 [IL1B]; IL6; IL12B; IL10
- LSP1 --- ARHGEF12
- ARHGEF12 -> HRAS group; 104478567 [RHOA]
- 104478567 [RHOA] -> PAK1 (indirect effect)
- PAK1 -> RAF1 (phosphorylation)
- RAF1 --- KSR1; PLK3
- LSP1 --- CYLD/104476903 [CYLD]
- NFKB1 => IL6; IL10; IL12B
- NFKB1 => IL6; 104482028 [IL1B]
- STAT1 => IL17D
- Mycobacterial trehalose dimycolate -> 104476944 [CLEC4E]
- D-Mannose -> 104476944 [CLEC4E]
- the complex of CARD9 + BCL10 + MALT1/104485229 [MALT1] -> CHUK/IKBKB
- the complex of CARD9 + BCL10 + MALT1/104485229 [MALT1] -> PIK3CA group (PIK3CA, PIK3CD, PIK3CB, PIK3R3, PIK3R1) (indirect effect)
- PIK3CA group -> AKT1/AKT3 (indirect effect)
- AKT1/AKT3 -> MDM2 (phosphorylation)
- CHUK/IKBKB phosphorylates NFKBIA
- NFKBIA -+- NFKB1
- MDM2 --- IRF1
- NFKB1 => IL10
- NFKB1 =| IL6; IL12B
- the complex of MDM2 + IRF1 =| IL12B
- the complex of CARD9 + BCL10 + MALT1/104485229 [MALT1] -> CHUK/IKBKB
- NFKB1 => IL6; IL12B; 104482028 [IL1B]
- NFATC1/NFATC2/NFATC3 => IL17D

Genes
- LSP1 (104487744): lymphocyte-specific protein 1 [K14957]
- HRAS (104487373): GTPase HRas [K02833]
- KRAS (104475393): GTPase KRas isoform X1 [K07827]
- NRAS (104480086): GTPase NRas [K07828]
- MRAS (104477878): ras-related protein M-Ras [K07831]
- RRAS2 (104485553): ras-related protein R-Ras2 [K07830]
- RAF1 (104477214): RAF proto-oncogene serine/threonine-protein kinase isoform X1 [K04366; EC 2.7.11.1]
- IL12B (104482775): interleukin-12 subunit beta [K05425]
- 104482028: LOW QUALITY PROTEIN: interleukin-1 beta-like [K04519]
- SYK (104478444): tyrosine-protein kinase SYK [K05855; EC 2.7.10.2]
- 104482511: tyrosine-protein phosphatase non-receptor type 11-like [K07293; EC 3.1.3.48]
- PTPN11 (104487534): tyrosine-protein phosphatase non-receptor type 11 [K07293; EC 3.1.3.48]
- MAP3K14 (104478148): LOW QUALITY PROTEIN: mitogen-activated protein kinase kinase kinase 14 [K04466; EC 2.7.11.25]
- CHUK (104482587): inhibitor of nuclear factor kappa-B kinase subunit alpha [K04467; EC 2.7.11.10]
- PLCG2 (104486418): 1-phosphatidylinositol 4,5-bisphosphate phosphodiesterase gamma-2 [K05859; EC 3.1.4.11]
- ITPR1 (104487041): inositol 1,4,5-trisphosphate receptor type 1 [K04958]
- ITPR2 (104481042): inositol 1,4,5-trisphosphate receptor type 2 [K04959]
- ITPR3 (104481510): LOW QUALITY PROTEIN: inositol 1,4,5-trisphosphate receptor type 3-like [K04960]
- CALM1 (104483888): LOW QUALITY PROTEIN: calmodulin-A-like [K02183]
- CALML4 (104480571): calmodulin-like protein 4 [K02183]
- CALM2 (104485976): calmodulin [K02183]
- 104477738: calmodulin, striated muscle [K02183]
- PPP3CC (104485953): serine/threonine-protein phosphatase 2B catalytic subunit gamma isoform [K04348; EC 3.1.3.16]
- PPP3CA (104474009): serine/threonine-protein phosphatase 2B catalytic subunit alpha isoform [K04348; EC 3.1.3.16]
- PPP3CB (104482876): serine/threonine-protein phosphatase 2B catalytic subunit beta isoform isoform X1 [K04348; EC 3.1.3.16]
- PPP3R1 (104479993): calcineurin subunit B type 1 [K06268]
- NFATC1 (104479013): nuclear factor of activated T-cells, cytoplasmic 1 [K04446]
- NFATC2 (104478579): nuclear factor of activated T-cells, cytoplasmic 2 [K17332]
- NFATC3 (104474545): LOW QUALITY PROTEIN: nuclear factor of activated T-cells, cytoplasmic 3-like [K17333]
- IL10 (104477037): interleukin-10 [K05443]
- PTGS2 (104473824): prostaglandin G/H synthase 2 isoform X1 [K11987; EC 1.14.99.1]
- PRKCD (104485786): LOW QUALITY PROTEIN: protein kinase C delta type-like [K06068; EC 2.7.11.13]
- MAPK1 (104486553): mitogen-activated protein kinase 1 [K04371; EC 2.7.11.24]
- 104480664: NACHT, LRR and PYD domains-containing protein 3-like [K12800]
- 104484947: caspase-1-like [K01370; EC 3.4.22.36]
- CARD9 (104475575): caspase recruitment domain-containing protein 9 [K12794]
- BCL10 (104484279): B-cell lymphoma/leukemia 10 [K07368]
- 104485229: mucosa-associated lymphoid tissue lymphoma translocation protein 1-like [K07369; EC 3.4.22.-]
- MALT1 (104486164): mucosa-associated lymphoid tissue lymphoma translocation protein 1 [K07369; EC 3.4.22.-]
- CASP8 (104478549): caspase-8 [K04398; EC 3.4.22.61]
- 104485083: caspase-8-like [K04398; EC 3.4.22.61]
- IKBKB (104484702): inhibitor of nuclear factor kappa-B kinase subunit beta [K07209; EC 2.7.11.10]
- NFKBIA (104479711): NF-kappa-B inhibitor alpha [K04734]
- NFKB1 (104473653): LOW QUALITY PROTEIN: nuclear factor NF-kappa-B p105 subunit [K02580]
- IL6 (104475791): interleukin-6 [K05405]
- MAPK13 (104484690): mitogen-activated protein kinase 13 isoform X1 [K04441; EC 2.7.11.24]
- MAPK14 (104484691): mitogen-activated protein kinase 14 [K04441; EC 2.7.11.24]
- MAPK11 (104476042): mitogen-activated protein kinase 11 [K04441; EC 2.7.11.24]
- MAPK12 (104481863): mitogen-activated protein kinase 12 [K04441; EC 2.7.11.24]
- MAPK9 (104483661): mitogen-activated protein kinase 9 isoform X1 [K04440; EC 2.7.11.24]
- MAPK10 (104476736): mitogen-activated protein kinase 10 [K04440; EC 2.7.11.24]
- MAPK8 (104482156): mitogen-activated protein kinase 8 isoform X1 [K04440; EC 2.7.11.24]
- JUN (104478878): LOW QUALITY PROTEIN: transcription factor jun-D [K04448]
- CBLB (104481542): E3 ubiquitin-protein ligase CBL-B [K22517; EC 2.3.2.27]
- ARHGEF12 (104480771): rho guanine nucleotide exchange factor 12 [K07532]
- 104478567: transforming protein RhoA [K04513]
- PAK1 (104480440): serine/threonine-protein kinase PAK 1 [K04409; EC 2.7.11.1]
- KSR1 (104482101): kinase suppressor of Ras 1 [K14958]
- PLK3 (104473636): serine/threonine-protein kinase PLK3 [K08862; EC 2.7.11.21]
- STAT1 (104485862): signal transducer and activator of transcription 1-alpha/beta isoform X1 [K11220]
- IL17D (104482236): interleukin-17D [K05492]
- 104476903: ubiquitin carboxyl-terminal hydrolase CYLD-like [K08601; EC 3.4.19.12]
- CYLD (104482803): ubiquitin carboxyl-terminal hydrolase CYLD [K08601; EC 3.4.19.12]
- 104476944: C-type lectin domain family 4 member E-like [K10059]
- PIK3CA (104478657): phosphatidylinositol 4,5-bisphosphate 3-kinase catalytic subunit alpha isoform [K00922; EC 2.7.1.153]
- PIK3CD (104487224): LOW QUALITY PROTEIN: phosphatidylinositol 4,5-bisphosphate 3-kinase catalytic subunit delta isoform [K00922; EC 2.7.1.153]
- PIK3CB (104482796): phosphatidylinositol 4,5-bisphosphate 3-kinase catalytic subunit beta isoform [K00922; EC 2.7.1.153]
- PIK3R3 (104478394): phosphatidylinositol 3-kinase regulatory subunit gamma [K02649]
- PIK3R1 (104478819): phosphatidylinositol 3-kinase regulatory subunit alpha isoform X1 [K02649]
- AKT1 (104485389): RAC-alpha serine/threonine-protein kinase [K04456; EC 2.7.11.1]
- AKT3 (104481650): RAC-gamma serine/threonine-protein kinase isoform X1 [K04456; EC 2.7.11.1]
- MDM2 (104483894): E3 ubiquitin-protein ligase Mdm2 isoform X1 [K06643; EC 2.3.2.27]
- IRF1 (104480278): interferon regulatory factor 1 [K09444]
